Organism: Aureibacillus halotolerans. Proteins placed by automatic annotation (unreviewed entries).

Sub-pathway: AMP from IMP
Step 1 of 2: adenylosuccinate synthase (EC 6.3.4.4). Genes: purA (EV213_110106, A0A4R6U153)
  IMP + L-aspartate + GTP = N(6)-(1,2-dicarboxyethyl)-AMP + GDP + phosphate + 2 H(+) [RHEA:15753]
Step 2 of 2: adenylosuccinate lyase (EC 4.3.2.2). Genes: EV213_1269 (A0A4R6TTB4)
  N(6)-(1,2-dicarboxyethyl)-AMP = fumarate + AMP [RHEA:16853]
  (2S)-2-[5-amino-1-(5-phospho-beta-D-ribosyl)imidazole-4-carboxamido]succinate = 5-amino-1-(5-phospho-beta-D-ribosyl)imidazole-4-carboxamide + fumarate [RHEA:23920]

Pathway: AMP biosynthesis via de novo pathway (purine metabolism) in Aureibacillus halotolerans.
